One subsystem of Shewanella_hanedai_NWS_MAG_00004_testmultiplegenomes (TheMEMOLab/SalmonMicrobialGenomeAtlas_SMGA), a genome-scale metabolic model of Shewanella hanedai: 5 reactions and 3 genes.
The model file names no subsystems; reactions are grouped by the subsystem or pathway that their identifiers have in BiGG, VMH, KEGG or MetaCyc, so a group may be only a fragment of its pathway.

1. GTP 7 8 8 9 dihydrolase, EC 3.5.4.16
   H2O + GTP → H+ + Formate + 2-Amino-4-hydroxy-6-(erythro-1,2,3-trihydroxypropyl)dihydropteridine triphosphate  (cytosol)
   Genes: Shewanella_hanedai_NWS_MAG_00004__testmultiplegenomes.RAST.CDS.2158

2. 1 4 dihydroxy 2 naphthoate octaprenyltransferase, EC 2.5.1.74
   1,4-Dihydroxy-2-naphthoate + All-trans-Octaprenyl diphosphate → CO2 + Diphosphate + 2-Demethylmenaquinol 8  (cytosol)
   Genes: unknown gene

3. ADOMET DMK METHYLTRANSFER RXNc, EC 2.1.1.163
   S-Adenosyl-L-methionine + 2-Demethylmenaquinol 8 ⇌ H+ + S-Adenosyl-L-homocysteine + Menaquinol 8  (cytosol)
   Genes: Shewanella_hanedai_NWS_MAG_00004__testmultiplegenomes.RAST.CDS.2259

4. 5 demethylubiquinone 8 methyltransferase, EC 2.1.1.64
   S-Adenosyl-L-methionine + 2-Octaprenyl-3-methyl-5-hydroxy-6-methoxy-1,4-benzoquinol ⇌ H+ + S-Adenosyl-L-homocysteine + Ubiquinol-8  (cytosol)
   Genes: Shewanella_hanedai_NWS_MAG_00004__testmultiplegenomes.RAST.CDS.343

5. 2 OCTAPRENYL METHOXY BENZOQ METH RXNc, EC 2.1.1.201
   S-Adenosyl-L-methionine + 2-Octaprenyl-6-methoxy-1,4-benzoquinol ⇌ H+ + S-Adenosyl-L-homocysteine + 2-Octaprenyl-3-methyl-6-methoxy- 1,4-benzoquinol  (cytosol)
   Genes: Shewanella_hanedai_NWS_MAG_00004__testmultiplegenomes.RAST.CDS.2259

Subsystem: superpathway of chorismate metabolism